5-phospho-alpha-D-ribose 1-diphosphate biosynthesis in Dicentrarchus labrax

Class: Metabolic intermediate biosynthesis. Proteins placed by automatic annotation (unreviewed entries).

Other members. Genes: prps1b (A0A8C4ENN3)
